MapMan bin: Plant reproduction > flowering > flowering modulation
Species: Spirodela polyrhiza
Database: MapMan bin assignment (MapMan store resource 545)
Identifier: 28.1.3
Parent bin: Plant reproduction > flowering
Child terms with annotated genes: Plant reproduction > flowering > flowering modulation > FT-FD floral activator complex (4); Plant reproduction > flowering > flowering modulation > regulatory protein (FTIP) (1); Plant reproduction > flowering > flowering modulation > regulatory protein (FE) (1); Plant reproduction > flowering > flowering modulation > FRI-C transcription effector complex (4); Plant reproduction > flowering > flowering modulation > effector protein (TFL/BFT/CEN) (2)

Plant reproduction > flowering > flowering modulation > FT-FD floral activator complex (4):
- spipo11g0041700
- spipo14g0029500
- spipo18g0012000
- spipo19g0001700

Plant reproduction > flowering > flowering modulation > regulatory protein (FTIP) (1):
spipo28g0004600

Plant reproduction > flowering > flowering modulation > regulatory protein (FE) (1):
spipo5g0044100

Plant reproduction > flowering > flowering modulation > FRI-C transcription effector complex (4):
spipo14g0050400, spipo2g0075700, spipo2g0084400, spipo5g0044400

Plant reproduction > flowering > flowering modulation > effector protein (TFL/BFT/CEN) (2):
spipo19g0001700, spipo9g0034500
